Pathway: Ascorbate and aldarate metabolism - Halocatena salina
KEGG pathway haad00053
Organism: Halocatena salina (Prokaryotes > Archaea > Methanobacteriota > Halocatena)
Genes are placed on KEGG's reference pathway by orthology. The organism may not use every step.
Class: Metabolism > Carbohydrate metabolism

Reactions
  beta-D-Glucuronoside => D-Glucuronate. H2O + beta-D-Glucuronoside <=> D-Glucuronate + Alcohol (R01478, EC 3.2.1.31). Catalysed by beta-glucuronidase: MW046_16230.
  D-Glucuronolactone <=> D-Glucarate. D-Glucuronolactone + NAD+ + 2 H2O <=> D-Glucarate + NADH + H+ (R02957, EC 1.2.1.3). Catalysed by aldehyde dehydrogenase (NAD+): MW046_09770, MW046_09775, MW046_10220, MW046_13800, MW046_15215, MW046_18255.
  2,5-Dioxopentanoate <=> 2-Oxoglutarate. 2,5-Dioxopentanoate + NADP+ + H2O <=> 2-Oxoglutarate + NADPH + H+ (R00264, EC 1.2.1.26, 1.2.1.3). Catalysed by aldehyde dehydrogenase (NAD+): MW046_09770, MW046_09775, MW046_10220, MW046_13800, MW046_15215, MW046_18255; 2,5-dioxopentanoate dehydrogenase: MW046_12175, MW046_13580.
  2-Dehydro-3-deoxy-D-xylonate <=> 2,5-Dioxopentanoate. 2-Dehydro-3-deoxy-D-xylonate <=> 2,5-Dioxopentanoate + H2O (R09186, EC 4.2.1.141). Catalysed by 2-dehydro-3-deoxy-D-arabinonate dehydratase: MW046_12225.
  L-Arabinono-1,4-lactone <=> L-Arabinonate. L-Arabinono-1,4-lactone + H2O <=> L-Arabinonate (R02526, EC 3.1.1.15). Catalysed by D-xylono/L-arabinono-1,4-lactonase: MW046_00305.
